MapMan bin: Amino acid metabolism > biosynthesis > aspartate family > aspartate-derived amino acids > methionine
Species: Olea europaea
Database: MapMan bin assignment (PLAZA 5.0)
Identifier: 4.1.2.2.6
Parent bin: Amino acid metabolism > biosynthesis > aspartate family > aspartate-derived amino acids
Child terms with annotated genes: Amino acid metabolism > biosynthesis > aspartate family > aspartate-derived amino acids > methionine > transsulfuration pathway (2); Amino acid metabolism > biosynthesis > aspartate family > aspartate-derived amino acids > methionine > L-homocysteine S-methyltransferase activities (8); Amino acid metabolism > biosynthesis > aspartate family > aspartate-derived amino acids > methionine > S-methylmethionine cycle (5); Amino acid metabolism > biosynthesis > aspartate family > aspartate-derived amino acids > methionine > salvage pathway (10)

Amino acid metabolism > biosynthesis > aspartate family > aspartate-derived amino acids > methionine > transsulfuration pathway (2):
- Oeu000840.3
- Oeu063773.2

Amino acid metabolism > biosynthesis > aspartate family > aspartate-derived amino acids > methionine > L-homocysteine S-methyltransferase activities (8):
Oeu048809.1 Oeu003854.1 Oeu029559.1 Oeu003859.1 Oeu035458.1 Oeu033479.1 Oeu044652.1 Oeu020212.1

Amino acid metabolism > biosynthesis > aspartate family > aspartate-derived amino acids > methionine > S-methylmethionine cycle (5):
Oeu016644.1 Oeu023619.1 Oeu039278.1 Oeu043598.1 Oeu053314.1

Amino acid metabolism > biosynthesis > aspartate family > aspartate-derived amino acids > methionine > salvage pathway (10):
Oeu064247.1 Oeu024907.2 Oeu029527.5 Oeu017768.1 Oeu005167.1 Oeu013756.1 Oeu055643.1 Oeu002957.1 Oeu051071.1 Oeu017773.1
